EMBL GEMs Mycoplasma pirum ATCC 25960: Alternate Carbon Metabolism
Organism: Mycoplasma pirum ATCC 25960
28 reactions and 13 genes.
The model file names no subsystems; reactions are grouped by the subsystem or pathway that their identifiers have in BiGG, VMH, KEGG or MetaCyc, so a group may be only a fragment of its pathway.

1. Alcohol dehydrogenase (glycerol), EC 1.1.1.72
   D-Glyceraldehyde + H+ + Nicotinamide adenine dinucleotide - reduced <=> Glycerol + Nicotinamide adenine dinucleotide  (cytosol)

2. Glycerol kinase, EC 2.7.1.30
   ATP + Glycerol => ADP + Glycerol 3-phosphate + H+  (cytosol)
   Genes: WP_027123692.1

3. Glycerol-3-phosphatase, EC 3.1.3.21
   Glycerol 3-phosphate + H2O => Glycerol + Phosphate  (cytosol)
   Genes: WP_027123964.1

4. N-acetyl-D-mannosamine kinase, EC 2.7.1.60
   N-Acetyl-D-mannosamine + ATP => N-Acetyl-D-mannosamine 6-phosphate + ADP + H+  (cytosol)
   Genes: WP_052663096.1

5. N-acetylmannosamine 6-phosphate epimerase, EC 5.1.3.9
   N-Acetyl-D-mannosamine 6-phosphate <=> N-Acetyl-D-glucosamine 6-phosphate  (cytosol)

6. N-acetylglucosamine-6-phosphate deacetylase, EC 3.5.1.25
   N-Acetyl-D-glucosamine 6-phosphate + H2O => Acetate + D-Glucosamine 6-phosphate  (cytosol)

7. Glucosamine-6-phosphate deaminase, EC 3.5.99.6
   D-Glucosamine 6-phosphate + H2O => D-Fructose 6-phosphate + Ammonium  (cytosol)

8. D-fructose 6-phosphate phosphatase
   D-Fructose 6-phosphate + H2O => D-Fructose + Phosphate  (cytosol)
   Genes: WP_027123964.1

9. Hexokinase (D-fructose:ATP), EC 2.7.1.4
   ATP + D-Fructose => ADP + D-Fructose 6-phosphate + H+  (cytosol)

10. Mannose-6-phosphate isomerase, EC 5.3.1.8
   D-Mannose 6-phosphate <=> D-Fructose 6-phosphate  (cytosol)
   Genes: WP_036448634.1

11. Xylose isomerase, EC 5.3.1.5
   D-Glucose <=> D-Fructose  (cytosol)

12. Arginine deiminase, EC 3.5.3.6
   L-Arginine + H2O => L-Citrulline + Ammonium  (cytosol)
   Genes: WP_027123686.1

13. Fatty acid oxidation (Butanoyl-CoA )
   Butanoyl-CoA + Flavin adenine dinucleotide oxidized + H2O + Nicotinamide adenine dinucleotide => Acetoacetyl-CoA + Flavin adenine dinucleotide reduced + H+ + Nicotinamide adenine dinucleotide - reduced  (cytosol)

14. Galactitol-1-phosphate dehydrogenase, EC 1.1.1.251, 1.1.1.
   Galactitol 1-phosphate + Nicotinamide adenine dinucleotide <=> H+ + Nicotinamide adenine dinucleotide - reduced + D-Tagatose 6-phosphate  (cytosol)

15. Phosphofructokinase, EC 2.7.1.56
   ATP + D-Tagatose 6-phosphate => ADP + H+ + D-Tagatose 1,6-biphosphate  (cytosol)
   Genes: WP_036448638.1

16. Tagatose-bisphosphate aldolase, EC 4.1.2.40
   D-Tagatose 1,6-biphosphate <=> Dihydroxyacetone phosphate + Glyceraldehyde 3-phosphate  (cytosol)

17. Phosphoglucomutase, EC 5.4.2.5
   D-Glucose 1-phosphate <=> D-Glucose 6-phosphate  (cytosol)
   Genes: WP_027124160.1

18. Phosphomannomutase, EC 5.4.2.8
   D-Mannose 1-phosphate <=> D-Mannose 6-phosphate  (cytosol)
   Genes: WP_036448923.1

19. Mannose 6-phosphate phosphatase
   H2O + D-Mannose 6-phosphate => D-Mannose + Phosphate  (cytosol)
   Genes: WP_027123964.1

20. Hexokinase (D-mannose:ATP), EC 2.7.1.7
   ATP + D-Mannose => ADP + H+ + D-Mannose 6-phosphate  (cytosol)

21. Phosphopentomutase 2 (deoxyribose), EC 5.4.2.7
   2-Deoxy-D-ribose 1-phosphate <=> 2-Deoxy-D-ribose 5-phosphate  (cytosol)

22. Deoxyribose-phosphate aldolase, EC 4.1.2.4
   2-Deoxy-D-ribose 5-phosphate => Acetaldehyde + Glyceraldehyde 3-phosphate  (cytosol)
   Genes: WP_036448926.1

23. Aldehyde dehydrogenase (acetaldehyde, NAD), EC 1.2.1.5
   Acetaldehyde + H2O + Nicotinamide adenine dinucleotide => Acetate + 2 H+ + Nicotinamide adenine dinucleotide - reduced  (cytosol)
   Genes: WP_081794283.1

24. Ribokinase, EC 2.7.1.15
   ATP + D-Ribose => ADP + H+ + Alpha-D-Ribose 5-phosphate  (cytosol)

25. UDPglucose 4-epimerase, EC 5.1.3.2
   UDPglucose <=> UDPgalactose  (cytosol)
   Genes: WP_027124226.1

26. Acetate-CoA ligase (ADP-forming), EC 6.2.1.13
   ATP + Coenzyme A + Propionate (n-C3:0) => ADP + Phosphate + Propanoyl-CoA  (cytosol)

27. Phosphate acetyltransferase, EC 2.3.1.8
   Phosphate + Propanoyl-CoA => Coenzyme A + Propanoyl phosphate  (cytosol)
   Genes: WP_027123935.1

28. Propionate kinase, EC 2.7.2.15
   ADP + Propanoyl phosphate <=> ATP + Propionate (n-C3:0)  (cytosol)
   Genes: WP_027124134.1

Genes: WP_081794283.1, WP_052663096.1, WP_027123686.1, WP_036448926.1, WP_027123964.1, WP_027123692.1, WP_036448634.1, WP_036448638.1, WP_027124160.1, WP_036448923.1, WP_027124134.1, WP_027123935.1, WP_027124226.1